Organism: Solanum tuberosum
Source: PlantRegMap
Method: promoter scan with the factor's binding motif, no further support

Genes with the motif in their promoter (384):
PGSC0003DMG400018474 PGSC0003DMG400039436 PGSC0003DMG400027361 PGSC0003DMG400035027 PGSC0003DMG400046191 PGSC0003DMG400037679 PGSC0003DMG400028911 PGSC0003DMG400015556 PGSC0003DMG402027371 PGSC0003DMG400047220 PGSC0003DMG400027352 PGSC0003DMG400006278 PGSC0003DMG400003462 PGSC0003DMG400014691 PGSC0003DMG400046636 PGSC0003DMG400038726 PGSC0003DMG400037188 PGSC0003DMG400038483 PGSC0003DMG403017205 PGSC0003DMG400043983 PGSC0003DMG400020060 PGSC0003DMG400045899 PGSC0003DMG400038619 PGSC0003DMG400034993 PGSC0003DMG400034773
PGSC0003DMG400021638 PGSC0003DMG400009337 PGSC0003DMG400016563 PGSC0003DMG400003905 PGSC0003DMG400046275 PGSC0003DMG400016866 PGSC0003DMG400045601 PGSC0003DMG400030746 PGSC0003DMG400046856 PGSC0003DMG400035041 PGSC0003DMG400039392 PGSC0003DMG400039209 PGSC0003DMG400023447 PGSC0003DMG400044181 PGSC0003DMG400020316 PGSC0003DMG400036865 PGSC0003DMG400001362 PGSC0003DMG400023925 PGSC0003DMG400034464 PGSC0003DMG400045415 PGSC0003DMG400002182 PGSC0003DMG400027326 PGSC0003DMG400043325 PGSC0003DMG400029283 PGSC0003DMG400036307
PGSC0003DMG400019582 PGSC0003DMG400044042 PGSC0003DMG400034702 PGSC0003DMG400034943 PGSC0003DMG400045599 PGSC0003DMG400024166 PGSC0003DMG400020197 PGSC0003DMG400042065 PGSC0003DMG400017292 PGSC0003DMG400046606 PGSC0003DMG400037996 PGSC0003DMG400041739 PGSC0003DMG400027000 PGSC0003DMG400043861 PGSC0003DMG402012873 PGSC0003DMG400037241 PGSC0003DMG400047058 PGSC0003DMG400043048 PGSC0003DMG400017616 PGSC0003DMG402018708 PGSC0003DMG400027163 PGSC0003DMG400047286 PGSC0003DMG400040328 PGSC0003DMG400007859 PGSC0003DMG400040553
PGSC0003DMG400030665 PGSC0003DMG400047297 PGSC0003DMG400034400 PGSC0003DMG400045416 PGSC0003DMG400036201 PGSC0003DMG400010157 PGSC0003DMG400040119 PGSC0003DMG400025474 PGSC0003DMG400000151 PGSC0003DMG400047320 PGSC0003DMG402000058 PGSC0003DMG400037073 PGSC0003DMG400041473 PGSC0003DMG400046094 PGSC0003DMG400045794 PGSC0003DMG400046195 PGSC0003DMG400045990 PGSC0003DMG400007320 PGSC0003DMG400039202 PGSC0003DMG400029644 PGSC0003DMG400040488 PGSC0003DMG400037089 PGSC0003DMG400044524 PGSC0003DMG400009166 PGSC0003DMG400043658
PGSC0003DMG400032180 PGSC0003DMG400030413 PGSC0003DMG400039087 PGSC0003DMG400039800 PGSC0003DMG400003264 PGSC0003DMG400000291 PGSC0003DMG400041134 PGSC0003DMG400037860 PGSC0003DMG400022277 PGSC0003DMG400043300 PGSC0003DMG400012644 PGSC0003DMG400005024 PGSC0003DMG400006322 PGSC0003DMG400014185 PGSC0003DMG400017543 PGSC0003DMG400044749 PGSC0003DMG400035805 PGSC0003DMG400042854 PGSC0003DMG400043796 PGSC0003DMG402030725 PGSC0003DMG400042988 PGSC0003DMG400036543 PGSC0003DMG400038230 PGSC0003DMG400041140 PGSC0003DMG400042838
PGSC0003DMG400037041 PGSC0003DMG400002337 PGSC0003DMG400045954 PGSC0003DMG400024220 PGSC0003DMG400042647 PGSC0003DMG400026335 PGSC0003DMG400013455 PGSC0003DMG400038860 PGSC0003DMG400036610 PGSC0003DMG400044438 PGSC0003DMG400039062 PGSC0003DMG402018347 PGSC0003DMG400039265 PGSC0003DMG400008865 PGSC0003DMG400006511 PGSC0003DMG400017567 PGSC0003DMG400037375 PGSC0003DMG400011209 PGSC0003DMG400002039 PGSC0003DMG402024332 PGSC0003DMG400018566 PGSC0003DMG400040070 PGSC0003DMG400016567 PGSC0003DMG400025424 PGSC0003DMG402021239
PGSC0003DMG400041996 PGSC0003DMG400011533 PGSC0003DMG400043315 PGSC0003DMG400028946 PGSC0003DMG400011166 PGSC0003DMG400000155 PGSC0003DMG400005128 PGSC0003DMG400028441 PGSC0003DMG400041000 PGSC0003DMG400035471 PGSC0003DMG400035342 PGSC0003DMG400037796 PGSC0003DMG400040923 PGSC0003DMG400039207 PGSC0003DMG400030629 PGSC0003DMG400028970 PGSC0003DMG400013632 PGSC0003DMG400040698 PGSC0003DMG400045922 PGSC0003DMG400003176 PGSC0003DMG400038003 PGSC0003DMG400012448 PGSC0003DMG400015945 PGSC0003DMG400031836 PGSC0003DMG400046233
PGSC0003DMG400042641 PGSC0003DMG400044673 PGSC0003DMG400046803 PGSC0003DMG400011510 PGSC0003DMG400040486 PGSC0003DMG400041102 PGSC0003DMG400014436 PGSC0003DMG400043578 PGSC0003DMG400039593 PGSC0003DMG401011505 PGSC0003DMG400007427 PGSC0003DMG400003938 PGSC0003DMG400041796 PGSC0003DMG400043826 PGSC0003DMG400040945 PGSC0003DMG400035158 PGSC0003DMG400010085 PGSC0003DMG400000820 PGSC0003DMG400022669 PGSC0003DMG400047141 PGSC0003DMG400003939 PGSC0003DMG400034462 PGSC0003DMG400023754 PGSC0003DMG400006905 PGSC0003DMG402008784
PGSC0003DMG400044589 PGSC0003DMG400044678 PGSC0003DMG400024493 PGSC0003DMG400036697 PGSC0003DMG400010115 PGSC0003DMG400047168 PGSC0003DMG400045443 PGSC0003DMG400034812 PGSC0003DMG400034683 PGSC0003DMG400026524 PGSC0003DMG400006468 PGSC0003DMG400002358 PGSC0003DMG400000234 PGSC0003DMG400008620 PGSC0003DMG400015551 PGSC0003DMG400040745 PGSC0003DMG400025532 PGSC0003DMG400005282 PGSC0003DMG400030337 PGSC0003DMG400035961 PGSC0003DMG400036660 PGSC0003DMG400040005 PGSC0003DMG400036479 PGSC0003DMG400043460 PGSC0003DMG400038552
PGSC0003DMG400027941 PGSC0003DMG402020462 PGSC0003DMG400038376 PGSC0003DMG400023742 PGSC0003DMG400025747 PGSC0003DMG401021461 PGSC0003DMG400024653 PGSC0003DMG400036904 PGSC0003DMG401018633 PGSC0003DMG400025876 PGSC0003DMG400042449 PGSC0003DMG400046677 PGSC0003DMG400011041 PGSC0003DMG400028851 PGSC0003DMG400008175 PGSC0003DMG402012406 PGSC0003DMG400045230 PGSC0003DMG400042897 PGSC0003DMG400007491 PGSC0003DMG400021711 PGSC0003DMG400036936 PGSC0003DMG400029219 PGSC0003DMG400028967 PGSC0003DMG400012817 PGSC0003DMG400000371
PGSC0003DMG400005005 PGSC0003DMG400044029 PGSC0003DMG400001325 PGSC0003DMG400038983 PGSC0003DMG400041548 PGSC0003DMG400027384 PGSC0003DMG400035953 PGSC0003DMG400015161 PGSC0003DMG400021177 PGSC0003DMG403021159 PGSC0003DMG400010134 PGSC0003DMG400027430 PGSC0003DMG400027784 PGSC0003DMG400010936 PGSC0003DMG400025217 PGSC0003DMG400006185 PGSC0003DMG400004622 PGSC0003DMG400034364 PGSC0003DMG400046325 PGSC0003DMG400034439 PGSC0003DMG400032269 PGSC0003DMG400005867 PGSC0003DMG400046174 PGSC0003DMG400038501 PGSC0003DMG400022820
PGSC0003DMG400000800 PGSC0003DMG400016569 PGSC0003DMG400016566 PGSC0003DMG400010345 PGSC0003DMG400005792 PGSC0003DMG400038927 PGSC0003DMG403024620 PGSC0003DMG400042870 PGSC0003DMG400039874 PGSC0003DMG400010412 PGSC0003DMG400044239 PGSC0003DMG400040423 PGSC0003DMG400044169 PGSC0003DMG400031461 PGSC0003DMG400021473 PGSC0003DMG402027064 PGSC0003DMG400035241 PGSC0003DMG400039917 PGSC0003DMG402023575 PGSC0003DMG400021281 PGSC0003DMG402025831 PGSC0003DMG400038601 PGSC0003DMG400042874 PGSC0003DMG400035257 PGSC0003DMG401000058
PGSC0003DMG400015424 PGSC0003DMG400044193 PGSC0003DMG400027753 PGSC0003DMG400041019 PGSC0003DMG400037446 PGSC0003DMG400043025 PGSC0003DMG400000753 PGSC0003DMG400020331 PGSC0003DMG400046130 PGSC0003DMG400027861 PGSC0003DMG400039188 PGSC0003DMG400038226 PGSC0003DMG400002490 PGSC0003DMG400047039 PGSC0003DMG400004957 PGSC0003DMG400027409 PGSC0003DMG400043976 PGSC0003DMG400016562 PGSC0003DMG400028965 PGSC0003DMG400033617 PGSC0003DMG400035393 PGSC0003DMG400028656 PGSC0003DMG400028855 PGSC0003DMG400015368 PGSC0003DMG400036954
PGSC0003DMG400040470 PGSC0003DMG400034797 PGSC0003DMG400041832 PGSC0003DMG400007861 PGSC0003DMG400010332 PGSC0003DMG400039801 PGSC0003DMG402015792 PGSC0003DMG400043119 PGSC0003DMG400020319 PGSC0003DMG400036641 PGSC0003DMG400034732 PGSC0003DMG400010642 PGSC0003DMG400016286 PGSC0003DMG400042197 PGSC0003DMG400041579 PGSC0003DMG400039561 PGSC0003DMG400005283 PGSC0003DMG400011379 PGSC0003DMG400016570 PGSC0003DMG400029800 PGSC0003DMG400016954 PGSC0003DMG400007895 PGSC0003DMG400026865 PGSC0003DMG400024518 PGSC0003DMG400034723
PGSC0003DMG400047348 PGSC0003DMG400036941 PGSC0003DMG400046436 PGSC0003DMG400047202 PGSC0003DMG400039530 PGSC0003DMG400044980 PGSC0003DMG401023992 PGSC0003DMG400027835 PGSC0003DMG400011563 PGSC0003DMG400038857 PGSC0003DMG400008874 PGSC0003DMG400037312 PGSC0003DMG400027796 PGSC0003DMG400005460 PGSC0003DMG400028643 PGSC0003DMG400002176 PGSC0003DMG400040557 PGSC0003DMG400016564 PGSC0003DMG401025898 PGSC0003DMG400046499 PGSC0003DMG400017892 PGSC0003DMG400041122 PGSC0003DMG400038074 PGSC0003DMG400036753 PGSC0003DMG400022574
PGSC0003DMG400044489 PGSC0003DMG400014704 PGSC0003DMG400035811 PGSC0003DMG400046954 PGSC0003DMG400034588 PGSC0003DMG400043301 PGSC0003DMG400000153 PGSC0003DMG400027655 PGSC0003DMG400000285

Regulon: PGSC0003DMG400011500 targets
